Organism: Heterocephalus glaber
Source: Rat Genome Database Pathway Ontology annotations
Evidence codes: ISO sequence orthology

Genes annotated directly: ISO from SMPDB (13):
- Arg1 (arginase 1)
- Asl (argininosuccinate lyase)
- Ass1 (argininosuccinate synthase 1)
- Cps1 (carbamoyl-phosphate synthase 1)
- Gls2 (glutaminase 2)
- Glud1 (glutamate dehydrogenase 1)
- Got2 (glutamic-oxaloacetic transaminase 2)
- Gpt (glutamic--pyruvic transaminase)
- Otc (ornithine transcarbamylase)
- Slc1a4 (solute carrier family 1 member 4)
- Slc1a5 (solute carrier family 1 member 5)
- Slc25a12 (solute carrier family 25 member 12)
- Slc25a15 (solute carrier family 25 member 15)

Pathway: ornithine carbamoyltransferase deficiency pathway
An inherited disorder resulting from alteration in the urea cycle metabolic pathway.
Identifier: PW:0001806
Synonyms: deficiency of citrulline phosphorylase pathway; ornithine carbamoyltransferase deficiency disease pathway
Parent terms: is a inborn error of amino acid metabolism pathway
